Pathway: Glutathione metabolism - Paenibacillus konkukensis
KEGG pathway pkp00480
Organism: Paenibacillus konkukensis (Prokaryotes > Bacteria > Bacilli > Paenibacillus)
Projected from a reference pathway through KEGG orthologs, so not all of it need apply to this organism.
Class: Metabolism > Metabolism of other amino acids

## Reactions
  5-Oxoproline => L-Glutamate. ATP + 5-Oxoproline + 2 H2O <=> ADP + Orthophosphate + L-Glutamate (R00251, EC 3.5.2.9). Catalysed by 5-oxoprolinase (ATP-hydrolysing) subunit A: SK3146_04714, SK3146_05405.
  Glutathione => Glutathione disulfide. Hydrogen peroxide + 2 Glutathione <=> Glutathione disulfide + 2 H2O (R00274, EC 1.11.1.9). Catalysed by glutathione peroxidase: SK3146_00716, gpx1_1 (SK3146_04027), gpx1_2 (SK3146_06161).
  Cys-Gly => Glycine + L-Cysteine. Cys-Gly + H2O <=> L-Cysteine + Glycine (R00899, EC 3.4.11.1). Catalysed by leucyl aminopeptidase: pepA (SK3146_04770).
  R-S-Cysteinylglycine => S-Substituted L-cysteine + Glycine. R-S-Cysteinylglycine + H2O <=> S-Substituted L-cysteine + Glycine (R04951, EC 3.4.11.1). Catalysed by leucyl aminopeptidase: pepA.
  NADP+ => NADPH. Isocitrate + NADP+ <=> 2-Oxoglutarate + CO2 + NADPH + H+ (R00267, EC 1.1.1.42). Catalysed by isocitrate dehydrogenase: icd (SK3146_02292).
  NADP+ => NADPH. 6-Phospho-D-gluconate + NADP+ <=> D-Ribulose 5-phosphate + CO2 + NADPH + H+ (R01528, EC 1.1.1.44). Catalysed by 6-phosphogluconate dehydrogenase: gndA (SK3146_06484).
  NADP+ => NADPH. beta-D-Glucose 6-phosphate + NADP+ <=> D-Glucono-1,5-lactone 6-phosphate + NADPH + H+ (R02736, EC 1.1.1.363, 1.1.1.49). Catalysed by glucose-6-phosphate 1-dehydrogenase: zwf_1 (SK3146_01402), zwf_2 (SK3146_02790).
  Putrescine => Spermidine. S-Adenosylmethioninamine + Putrescine <=> 5'-Methylthioadenosine + Spermidine (R01920, EC 2.5.1.16). Catalysed by spermidine synthase: SK3146_00513, speE (SK3146_04107).
  Cadaverine => Aminopropylcadaverine. S-Adenosylmethioninamine + Cadaverine <=> 5'-Methylthioadenosine + Aminopropylcadaverine (R08359, EC 2.5.1.16). Catalysed by spermidine synthase: SK3146_00513, speE.
